Organism: Leadbettera azotonutricia ZAS-9. Proteins placed by automatic annotation (unreviewed entries).

Sub-pathway: S-methyl-5-thio-alpha-D-ribose 1-phosphate from S-methyl-5'-thioadenosine (hydrolase route)
Step 1 of 2: adenosylhomocysteine nucleosidase (EC 3.2.2.9); methylthioadenosine nucleosidase (EC 3.2.2.16). Genes: mtnN (TREAZ_2476, F5YFP4)
  S-methyl-5'-thioadenosine + H2O = 5-(methylsulfanyl)-D-ribose + adenine [RHEA:13617]
  S-adenosyl-L-homocysteine + H2O = S-(5-deoxy-D-ribos-5-yl)-L-homocysteine + adenine [RHEA:17805]
  5'-deoxyadenosine + H2O = 5-deoxy-D-ribose + adenine [RHEA:29859]

Sub-pathway: L-methionine from S-methyl-5-thio-alpha-D-ribose 1-phosphate
Step 1 of 6: S-methyl-5-thioribose-1-phosphate isomerase (EC 5.3.1.23). Genes: mtnA (TREAZ_1229, F5Y6P1)
  5-(methylsulfanyl)-alpha-D-ribose 1-phosphate = 5-(methylsulfanyl)-D-ribulose 1-phosphate [RHEA:19989]

Pathway: L-methionine biosynthesis via salvage pathway (amino-acid biosynthesis) in Leadbettera azotonutricia ZAS-9.
